A KEGG organism pathway
Organism: Kwoniella mangroviensis (Eukaryotes > Fungi > Basidiomycetes > Tremellomycetes)
Projected from a reference pathway through KEGG orthologs, so not all of it need apply to this organism.

[Genes]
* I203_108196 (30164903): alpha-mannosidase [K01191; EC 3.2.1.24]
* I203_100783 (30166497): alpha-mannosidase [K01191; EC 3.2.1.24]
* I203_102657 (30163453): beta-mannosidase [K01192; EC 3.2.1.25]

This pathway is Other glycan degradation - Kwoniella mangroviensis.
KEGG pathway kmg00511
Class: Metabolism > Glycan biosynthesis and metabolism
